UDP-alpha-D-glucuronate biosynthesis in Porphyromonas endodontalis ATCC 35406

Class: Nucleotide-sugar biosynthesis. Proteins placed by automatic annotation (unreviewed entries).

Sub-pathway: UDP-alpha-D-glucuronate from UDP-alpha-D-glucose
Step 1 of 1: UDP-glucose 6-dehydrogenase (EC 1.1.1.22). Genes: POREN0001_0536 (C3J8L8)
  UDP-alpha-D-glucose + 2 NAD(+) + H2O = UDP-alpha-D-glucuronate + 2 NADH + 3 H(+) [RHEA:23596]
